Regulon: Tp2g18110 targets
Species: Thellungiella parvula
Database: PlantRegMap
Method: promoter scan with the factor's binding motif, no further support

Genes with the motif in their promoter (70):
Tp1g01480, Tp1g04120, Tp1g07090, Tp1g07100, Tp1g17000, Tp1g18300, Tp1g25300, Tp1g25820, Tp1g25980, Tp1g28560, Tp1g35580, Tp1g39890, Tp1g40490, Tp2g01520, Tp2g03620, Tp2g04490, Tp2g05360, Tp2g11640, Tp2g12910, Tp2g13130, Tp2g25020, Tp3g00360, Tp3g06220, Tp3g08750, Tp3g16430,
Tp3g18390, Tp3g23870, Tp3g30410, Tp3g32250, Tp3g32390, Tp3g33140, Tp3g33550, Tp4g01380, Tp4g10180, Tp4g11660, Tp4g18820, Tp4g18910, Tp4g19600, Tp4g20160, Tp4g21780, Tp4g23800, Tp5g00280, Tp5g02630, Tp5g23170, Tp5g29490, Tp5g29970, Tp5g33880, Tp5g34720, Tp6g07060, Tp6g07770,
Tp6g12360, Tp6g13330, Tp6g13360, Tp6g14350, Tp6g20690, Tp6g27290, Tp6g33460, Tp6g34960, Tp6g35410, Tp7g08050, Tp7g12330, Tp7g12860, Tp7g13080, Tp7g13330, Tp7g16480, Tp7g20790, Tp7g27210, Tp7g34140, Tp7g35060, Tp7g36160
